Hydrogen sulfide biosynthesis in Xanthomonas theicola

Class: Sulfur metabolism. Proteins placed by automatic annotation (unreviewed entries).

Sub-pathway: sulfite from sulfate
Step 1 of 3: sulfate adenylyltransferase (EC 2.7.7.4). Genes: cysD (XthCFBP4691_04110, A0A2S6ZJM9)
  sulfate + ATP + H(+) = adenosine 5'-phosphosulfate + diphosphate [RHEA:18133]
Step 1 of 3: sulfate adenylyltransferase (EC 2.7.7.4); adenylyl-sulfate kinase (EC 2.7.1.25). Genes: cysN (XthCFBP4691_04105, A0A2S6ZJH8)
  sulfate + ATP + H(+) = adenosine 5'-phosphosulfate + diphosphate [RHEA:18133]
  adenosine 5'-phosphosulfate + ATP = 3'-phosphoadenylyl sulfate + ADP + H(+) [RHEA:24152]
Step 3 of 3: phosphoadenylyl-sulfate reductase (thioredoxin) (EC 1.8.4.8). Genes: cysH (XthCFBP4691_04125, A0A2S6ZJQ5)
  [thioredoxin]-disulfide + sulfite + adenosine 3',5'-bisphosphate + 2 H(+) = [thioredoxin]-dithiol + 3'-phosphoadenylyl sulfate [RHEA:11724]

Sub-pathway: hydrogen sulfide from sulfite (NADPH route)
Step 1 of 1: assimilatory sulfite reductase (NADPH) (EC 1.8.1.2). Genes: cysI (XthCFBP4691_04120, A0A2S6ZJI4)
  hydrogen sulfide + 3 NADP(+) + 3 H2O = sulfite + 3 NADPH + 4 H(+) [RHEA:13801]
